One subsystem of Path2Models BMID000000141254, a genome-scale metabolic model of Gallus gallus: 20 reactions and 33 genes.
The model assigns no subsystems; reactions are grouped by the KEGG pathway of their KEGG reaction, so a group may be only a fragment of its pathway. Arrows are two-way because the pipeline did not curate directions.

1. D-fructose-1,6-bisphosphate D-glyceraldehyde-3-phosphate-lyase (glycerone-phosphate-forming), EC 4.1.2.13
   D-fructofuranose 1,6-bisphosphate(4-) <-> D-glyceraldehyde 3-phosphate + glycerone phosphate  (intracellular)
   Genes: ALDOC or ALDOB

2. D-glyceraldehyde-3-phosphate aldose-ketose-isomerase, EC 5.3.1.1
   glycerone phosphate <-> D-glyceraldehyde 3-phosphate  (intracellular)
   Genes: TPI1

3. D-Fructose 1-phosphate D-glyceraldehyde-3-phosphate-lyase, EC 4.1.2.13
   D-glyceraldehyde + glycerone phosphate <-> D-fructofuranose 1-phosphate(2-)  (intracellular)
   Genes: ALDOC or ALDOB

4. ATP:D-fructose-6-phosphate 1-phosphotransferase, EC 2.7.1.11
   H(+) + D-fructofuranose 1,6-bisphosphate(4-) + ADP <-> ATP + beta-D-fructofuranose 6-phosphate(2-)  (intracellular)
   Genes: PFKM or PFKL or FBP2 or FBP1

5. D-Fructose-1,6-bisphosphate 1-phosphohydrolase, EC 3.1.3.11
   H2O + D-fructofuranose 1,6-bisphosphate(4-) <-> beta-D-fructofuranose 6-phosphate(2-) + phosphate  (intracellular)
   Genes: FBP2 or FBP1 or PFKM or PFKL

6. ATP:D-fructose 6-phosphotransferase, EC 2.7.1.1, 2.7.1.4
   H(+) + ADP + beta-D-fructofuranose 6-phosphate(2-) <-> beta-D-fructofuranose + ATP  (intracellular)
   Genes: HK1 or HK2 or HKDC1 or HK3

7. D-Glucitol:NAD+ 2-oxidoreductase, EC 1.1.1.12, 1.1.1.14, 1.1.1.15, 1.1.1.9
   H(+) + NADH(2-) + beta-D-fructofuranose <-> D-glucitol + NAD(+)  (intracellular)
   Genes: SORD

8. D-Glucitol:NADP+ 1-oxidoreductase, EC 1.1.1.21
   H(+) + NADPH + alpha-D-glucose <-> D-glucitol + NADP(+)  (intracellular)
   Genes: AKR1B1 or AKR1E2 or LOC425137

9. GDP-L-fucose:NADP+ 4-oxidoreductase (3,5-epimerizing), EC 1.1.1.271
   H(+) + GDP-4-dehydro-6-deoxy-alpha-D-mannose(2-) + NADPH <-> GDP-beta-L-fucose(2-) + NADP(+)  (intracellular)
   Genes: GFUS

10. GTP:beta-L-fucose-1-phosphate guanylyltransferase, EC 2.7.7.30
   H(+) + beta-L-fucose 1-phosphate(2-) + GTP <-> diphosphate(3-) + GDP-beta-L-fucose(2-)  (intracellular)
   Genes: FPGT

11. GTP:alpha-D-mannose-1-phosphate guanylyltransferase, EC 2.7.7.13
   H(+) + GTP + alpha-D-mannose 1-phosphate(2-) <-> diphosphate(3-) + GDP-alpha-D-mannose  (intracellular)
   Genes: GMPPB or GMPPA

12. GDP-mannose 4,6-hydro-lyase (GDP-4-dehydro-6-deoxy-D-mannose-forming), EC 4.2.1.47
   H2O + GDP-4-dehydro-6-deoxy-alpha-D-mannose(2-) <-> GDP-alpha-D-mannose  (intracellular)
   Genes: GMDS

13. GDP:D-mannose-1-phosphate guanylyltransferase, EC 2.7.7.22
   H(+) + GDP-alpha-D-mannose + phosphate <-> H(+) + GDP(2-) + alpha-D-mannose 1-phosphate(2-)  (intracellular)
   Genes: GMPPB or GMPPA

14. D-mannose 6-phosphate 1,6-phosphomutase, EC 5.4.2.8
   alpha-D-mannose 1-phosphate(2-) <-> D-mannopyranose 6-phosphate(2-)  (intracellular)
   Genes: PMM1 or PMM2

15. ATP:D-mannose 6-phosphotransferase, EC 2.7.1.1, 2.7.1.7
   H(+) + D-mannopyranose 6-phosphate(2-) + ADP <-> D-mannopyranose + ATP  (intracellular)
   Genes: HK1 or HK2 or HKDC1 or HK3

16. Protein-N(pai)-phosphohistidine:sugar N(pai)-phosphotransferase, EC 2.7.1.69
   2 H(+) + D-mannopyranose 6-phosphate(2-) + Protein histidine <-> D-mannopyranose + Protein N(pi)-phospho-L-histidine  (intracellular)
   Genes: HK1 or HK2 or HKDC1 or HK3

17. D-mannose-6-phosphate aldose-ketose-isomerase, EC 5.3.1.8
   beta-D-fructofuranose 6-phosphate(2-) <-> D-mannopyranose 6-phosphate(2-)  (intracellular)
   Genes: MPI

18. D-Fructose 2-phosphate phosphatase, EC 3.1.3.-
   H2O + beta-D-fructofuranose 2-phosphate(2-) <-> beta-D-fructofuranose + phosphate  (intracellular)
   Genes: MTMR6 or MTMR7 or PHPT1L or PHPT1

19. beta-D-fructose-2,6-bisphosphate 2-phosphohydrolase, EC 3.1.3.25, 3.1.3.46
   H2O + beta-D-fructofuranose 2,6-bisphosphate(4-) <-> beta-D-fructofuranose 6-phosphate(2-) + phosphate  (intracellular)
   Genes: PFKFB4 or PFKFB1 or PFKFB3 or TIGAR or PFKFB2

20. ATP:6-deoxy-L-galactose 1-phosphotransferase, EC 2.7.1.52
   H(+) + beta-L-fucose 1-phosphate(2-) + ADP <-> ATP + L-fucose  (intracellular)
   Genes: FUK

Genes: ALDOC, ALDOB, TPI1, PFKM, PFKL, FBP2, FBP1, AKR1B1, AKR1E2, LOC425137, SORD, MTMR6, MTMR7, PHPT1L, PHPT1, HK1, HK2, HKDC1, HK3, PFKFB4, PFKFB1, PFKFB3, TIGAR, PFKFB2, MPI, PMM1, PMM2, FPGT, GFUS, GMDS, GMPPB, GMPPA, FUK

Subsystem: Fructose and mannose metabolism